Target: SLC12A3
Organism: Homo sapiens
Evidence: text mining, prediction, high-throughput screens or automatic expansion of pathway diagrams; not curated as such by hand
Identifier: P55017
Protein name: Solute carrier family 12 member 3

Text-mined or predicted regulation:
1. INS (Insulin) acts on SLC12A3 [Sparser; PMID 23303355]
2. Transcription factors without a cited paper, each regulates transcription of SLC12A3: BHLHE22, MEF2C, RBPJ [ReMap, DoRothEA confidence D]; CEBPA, CTCF, EGR1, ESR1, GATA3, HNF4A, STAT1 [PAZAR, DoRothEA confidence D]; GATA2 [ENCODE-proximal]; SPIB [ARACNe-GTEx, ReMap, DoRothEA confidence C]; TFAP2C [ENCODE-proximal, PAZAR, DoRothEA confidence D]
3. Phosphorylation at Thr60 by INS [Sparser; PMID 23303355]
4. Phosphorylation at Ser73 by STK39 [REACH; PMID 26728390]; WNK4 [REACH; PMID 27942049]